A KEGG organism pathway
Organism: Triticum aestivum (bread wheat) (Eukaryotes > Plants > Monocots > Grass family)
Projected from a reference pathway through KEGG orthologs, so not all of it need apply to this organism.

[Reaction sequence 1]
Step 1: D-Glucose 1-phosphate => UDP-glucose. UTP + D-Glucose 1-phosphate <=> Diphosphate + UDP-glucose (R00289, EC 2.7.7.9). Catalysed by UTP--glucose-1-phosphate uridylyltransferase: 123113033, 123131798, 123135678, 123104746, 123122544, 123143248.
Step 2: UDP-glucose => Amylose. UDP-glucose + Amylose <=> UDP + Amylose (R00292, EC 2.4.1.242). Catalysed by granule-bound starch synthase: 542837, 123189823, 543395, 100037526, 123053932, 543484.
Step 3: From the substrate of step 1: D-Glucose 1-phosphate => ADP-glucose. ATP + D-Glucose 1-phosphate <=> Diphosphate + ADP-glucose (R00948, EC 2.7.7.27). Catalysed by glucose-1-phosphate adenylyltransferase: 123111653, 123148228, 543278, 123154570, 543168, 100037637, 123103452, 123105627, 123123446, 543299, 123183253, 123164076.
Step 4: ADP-glucose => Amylose. ADP-glucose + Amylose <=> ADP + Amylose (R02421, EC 2.4.1.21, 2.4.1.242). Catalysed by starch synthase: 123043677, 123128383, 123145499, 542856, 123148007, 542986, 100037521, 100136992, 123190488, 543061, 123191353, 123119061, 542831, 100136993, 123180520, 100137008, 123159571, 123141968, 123054641, 123182767, 123163063; granule-bound starch synthase: 542837, 123189823, 543395, 100037526, 123053932, 543484.
Step 5: Amylose <=> Starch (R02110, EC 2.4.1.18). Catalysed by 1,4-alpha-glucan branching enzyme: 123045387, 123045551, 101290591, 543419, 123189301, 542863, 123149769, 100270653, 123168481, 123169852, 123053226, 780587, 542815, 123161565, 123162636.

[Reaction sequence 2]
Step 1: Starch => D-Glucose 1-phosphate. Starch + Orthophosphate <=> Amylose + D-Glucose 1-phosphate (R02111, EC 2.4.1.1). Catalysed by glycogen phosphorylase: 543116, 123079772, 123079774, 123062617, 542862, 123122890, 123105082, 123071431, 123071433; 4-alpha-glucanotransferase: 123043822, 123044125, 123187605, 780606, 123051688, 123052006.
Step 2: D-Glucose 1-phosphate <=> D-Glucose 6-phosphate (R08639, EC 5.4.2.2). Catalysed by phosphoglucomutase: 123095877, 123087100, 543348.

[Further reactions]
  Starch => Maltodextrin. Starch + n H2O <=> (n+1) Maltodextrin (R11261, EC 3.2.1.68). Catalysed by isoamylase: 123112270, 123131609, 123151415, 542884, 123104041, 100873127, 101290630, 123054669, 123164512.
  D-Glucose => D-Glucose 6-phosphate. ATP + D-Glucose <=> ADP + D-Glucose 6-phosphate (R00299, EC 2.7.1.1). Catalysed by hexokinase: 123186854, 123060383, 123077437, 123061949, 606367, 123079140, 123062028, 123063415, 123080638, 123115324, 123169450, 123063624, 123064602, 123050951, 123068920, 123180734, 123140702, 123140740, 123070644, 123070748, 123141748, 123182679, 123182756, 123041226, 123072397, 123043050, 123092442.
  alpha,alpha-Trehalose => D-Glucose. alpha,alpha-Trehalose + H2O <=> 2 D-Glucose (R00010, EC 3.2.1.28). Catalysed by alpha,alpha-trehalase: 123168174, 123049002, 123124209.
  D-Glucose 6-phosphate <=> D-Fructose 6-phosphate (R00771, EC 5.3.1.9). Catalysed by glucose-6-phosphate isomerase: 123112261, 123187500, 123180029, 123104030, 123121778, 780596.
  UDP-glucose + D-Glucose 6-phosphate => alpha,alpha'-Trehalose 6-phosphate. UDP-glucose + alpha-D-Glucose 6-phosphate <=> UDP + alpha,alpha'-Trehalose 6-phosphate (R02737, EC 2.4.1.15). Catalysed by trehalose 6-phosphate synthase/phosphatase: 123111038, 123145852, 123111908, 123128724, 123189016, 123079168, 123062055, 123063286, 123063345, 123098192, 123085122, 123120080, 123102876, 123121462, 123180210, 123180212, 123103683, 123138946, 123140184, 123140281, 123182644, 100270668, 123092913.
  alpha,alpha'-Trehalose 6-phosphate => alpha,alpha-Trehalose. alpha,alpha'-Trehalose 6-phosphate + H2O <=> alpha,alpha-Trehalose + Orthophosphate (R02778, EC 3.1.3.12). Catalysed by trehalose 6-phosphate phosphatase: 123077236, 123128341, 123044196, 123060233, 123111822, 123187886, 123187888, 123166268, 123150159, 123048990, 123191582, 123049769, 123051747, 123052019, 123052020, 123121376, 123137693, 123138189, 123103605, 123159156, 123181612, 123141792, 123040967, 123040969, 123040970, 123041808, 123184974, 123127718, 123127938, 123145030, 123185865; trehalose 6-phosphate synthase/phosphatase: 123111038, 123145852, 123111908, 123128724, 123189016, 123079168, 123062055, 123063286, 123063345, 123098192, 123085122, 123120080, 123102876, 123121462, 123180210, 123180212, 123103683, 123138946, 123140184, 123140281, 123182644, 100270668, 123092913.
  Cellobiose => D-Glucose. Cellobiose + H2O <=> 2 D-Glucose (R00306, EC 3.2.1.21). Catalysed by beta-glucosidase: 123043608, 123076226, 123164950, 123078059, 123060983, 123112412, 123112639, 123112640, 123112643, 123112644, 123112646, 123112647, 123112648, 123166320, 123079521, 123079525, 123079528, 123113328, 123148950, 123189511, 123080424, 123080426, 123080428, 123168678, 123169383, 123039689, 123039691, 123047163, 123063233, 123063238, 123063239, 123098262, 123150602, 123190822, 123190823, 100682423, 123117075, 123152001, 123049502, 123065828, 123085066, 123085067, 123050413, 123066220, 123066303, 123155719, 123155994, 123156050, 123051480, 123069478, 123069569, 123104173, 123121931, 123122133, 123122135, 123122136, 123122137, 123122142, 123138890, 123104359, 123104363, 123104364, 123104365, 123104367, 123122838, 123071164, 123105034, 123071710, 123072145, 123072146, 123041525, 123107403, 123162575, 123074396, 123092342, 123092989, 123164015, 123062864, 123080056, 123105032, 123113326, 123122837; beta-glucosidase: 123105032, 123113326, 123122837, 123058238, 123058354, 123078039, 123079319, 123113319, 123113322, 543072, 123113324, 123062199, 123047410, 123190539, 123191048, 123116981, 123135468, 123065299, 123122831, 123122832, 123122836, 123070932, 123105027, 123105031, 123182203, 123054690, 123055212, 123107833, 123107834, 123125556, 123125557; beta-glucosidase: 123043254, 101290610, 123187070, 123187072, 123187684, 123095814, 123095817, 123046130, 123189898, 123189900, 123189901, 123039210, 123064220, 123099612, 123152127, 123065524, 123099613, 123051120, 123101837, 123051779, 123177515, 123087152, 123087153, 123054011, 123054012, 123054014, 123054015, 123159905, 123090805, 123090807, 123073553, 123057415, 123074629.
  Cellulose => Cellodextrin. Cellulose + H2O <=> Cellulose + Cellodextrin (R11307, EC 3.2.1.4). Catalysed by endoglucanase: 123128304, 123145412, 123186560, 123165854, 123060701, 543071, 123112800, 123131085, 123045894, 123132047, 123189651, 123097583, 123149847, 123189770, 123133726, 123134687, 123049414, 123065067, 123050603, 123085756, 123138156, 123086949, 123122281, 123180291, 123104515, 123141109, 123159534, 123181153, 123053772, 123141911, 543015, 123091027, 123091363, 123182813, 123183044, 123041429, 123073711, 123092143, 123092246, 123042707, 123074325, 123110047, 123185508.
  Cellodextrin => Cellobiose + D-Glucose. Cellodextrin + (n-2) H2O <=> (n-2) D-Glucose + Cellobiose (R02887, EC 3.2.1.21). Catalysed by beta-glucosidase: 123043608, 123076226, 123164950, 123078059, 123060983, 123112412, 123112639, 123112640, 123112643, 123112644, 123112646, 123112647, 123112648, 123166320, 123079521, 123079525, 123079528, 123113328, 123148950, 123189511, 123080424, 123080426, 123080428, 123168678, 123169383, 123039689, 123039691, 123047163, 123063233, 123063238, 123063239, 123098262, 123150602, 123190822, 123190823, 100682423, 123117075, 123152001, 123049502, 123065828, 123085066, 123085067, 123050413, 123066220, 123066303, 123155719, 123155994, 123156050, 123051480, 123069478, 123069569, 123104173, 123121931, 123122133, 123122135, 123122136, 123122137, 123122142, 123138890, 123104359, 123104363, 123104364, 123104365, 123104367, 123122838, 123071164, 123105034, 123071710, 123072145, 123072146, 123041525, 123107403, 123162575, 123074396, 123092342, 123092989, 123164015, 123062864, 123080056, 123105032, 123113326, 123122837; beta-glucosidase: 123105032, 123113326, 123122837, 123058238, 123058354, 123078039, 123079319, 123113319, 123113322, 543072, 123113324, 123062199, 123047410, 123190539, 123191048, 123116981, 123135468, 123065299, 123122831, 123122832, 123122836, 123070932, 123105027, 123105031, 123182203, 123054690, 123055212, 123107833, 123107834, 123125556, 123125557; beta-glucosidase: 123043254, 101290610, 123187070, 123187072, 123187684, 123095814, 123095817, 123046130, 123189898, 123189900, 123189901, 123039210, 123064220, 123099612, 123152127, 123065524, 123099613, 123051120, 123101837, 123051779, 123177515, 123087152, 123087153, 123054011, 123054012, 123054014, 123054015, 123159905, 123090805, 123090807, 123073553, 123057415, 123074629.
  Cellodextrin <=> Cellobiose (R11308, EC 3.2.1.4). Catalysed by endoglucanase: 123128304, 123145412, 123186560, 123165854, 123060701, 543071, 123112800, 123131085, 123045894, 123132047, 123189651, 123097583, 123149847, 123189770, 123133726, 123134687, 123049414, 123065067, 123050603, 123085756, 123138156, 123086949, 123122281, 123180291, 123104515, 123141109, 123159534, 123181153, 123053772, 123141911, 543015, 123091027, 123091363, 123182813, 123183044, 123041429, 123073711, 123092143, 123092246, 123042707, 123074325, 123110047, 123185508.
  ADP-glucose => D-Glucose 1-phosphate. ADP-glucose + H2O <=> AMP + D-Glucose 1-phosphate (R00951, EC 3.6.1.21). Catalysed by ADP-sugar diphosphatase: 123112486, 123150239, 123170483, 123156455, 123088218.
  Starch <=> Dextrin + Maltose (R02112, EC 3.2.1.1, 3.2.1.2). Catalysed by alpha-amylase: 123093303, 123128473, 123128588, 123128589, 123145597, 123145711, 123145712, 123164937, 123112201, 123165490, 123045358, 123078800, 123148250, 123148258, 123061722, 123167613, 123189113, 123117386, 123117387, 123100294, 123138356, 123138357, 123138358, 123103965, 123121732, 123138460, 123138462, 123053198, 123070353, 123159470, 123089225, 123105579, 123159734, 123125923; beta-amylase: 123093753, 123128167, 123044614, 123044617, 123077920, 123094045, 123044970, 123060843, 123095580, 123188372, 123188374, 123131992, 123098985, 123099243, 123136044, 123120276, 123052101, 543318, 543329, 123069423, 123087407, 123180980, 123181646, 123090510, 123105923, 542896, 123143529.
  Maltose => D-Glucose. Maltose + H2O <=> 2 D-Glucose (R00028, EC 3.2.1.20). Catalysed by alpha-glucosidase: 123186535, 123186537, 123186538, 123165524, 123149090, 123038235, 123050568, 123050570, 123050572, 123174132, 123156676, 123042670, 123042672, 123042674.
  Maltose => D-Glucose + Amylose. Amylose + n D-Glucose <=> n Maltose (R05196, EC 2.4.1.25). Catalysed by 4-alpha-glucanotransferase: 123043822, 123044125, 123187605, 780606, 123051688, 123052006.
  Maltodextrin => Maltose. Maltodextrin + H2O <=> Maltose (R11262, EC 3.2.1.1, 3.2.1.2). Catalysed by alpha-amylase: 123093303, 123128473, 123128588, 123128589, 123145597, 123145711, 123145712, 123164937, 123112201, 123165490, 123045358, 123078800, 123148250, 123148258, 123061722, 123167613, 123189113, 123117386, 123117387, 123100294, 123138356, 123138357, 123138358, 123103965, 123121732, 123138460, 123138462, 123053198, 123070353, 123159470, 123089225, 123105579, 123159734, 123125923; beta-amylase: 123093753, 123128167, 123044614, 123044617, 123077920, 123094045, 123044970, 123060843, 123095580, 123188372, 123188374, 123131992, 123098985, 123099243, 123136044, 123120276, 123052101, 543318, 543329, 123069423, 123087407, 123180980, 123181646, 123090510, 123105923, 542896, 123143529.
  UDP-glucose => D-Glucose 1-phosphate. UDP-glucose + H2O <=> UMP + D-Glucose 1-phosphate (R00287, EC 3.6.1.9). Catalysed by ectonucleotide pyrophosphatase/phosphodiesterase family member 1/3: 123076153, 123060344, 100682443.
  UDP-glucose => Sucrose 6'-phosphate. UDP-glucose + D-Fructose 6-phosphate <=> UDP + Sucrose 6'-phosphate (R00766, EC 2.4.1.14). Catalysed by sucrose-phosphate synthase: 123076775, 542872, 542867, 542873, 542958, 123149544, 123063086, 123136523, 123171116, 123172359, 123086738, 123071986, 123091244, 123144023, 543405.
  Sucrose 6'-phosphate => Sucrose. Sucrose 6'-phosphate + H2O <=> Sucrose + Orthophosphate (R00805, EC 3.1.3.24). Catalysed by sucrose-6-phosphatase: 123111541, 123191080, 100037524, 542869, 123180419, 543056.
  Sucrose => D-Glucose + D-Fructose. Sucrose + H2O <=> D-Fructose + D-Glucose (R00801, EC 3.2.1.20, 3.2.1.26). Catalysed by alpha-glucosidase: 123186535, 123186537, 123186538, 123165524, 123149090, 123038235, 123050568, 123050570, 123050572, 123174132, 123156676, 123042670, 123042672, 123042674; beta-fructofuranosidase: 123076790, 123059883, 101290655, 123094423, 123045409, 123046145, 123189157, 543415, 123189916, 123098738, 123099062, 123099536, 123134891, 123051169, 123068213, 123068294, 123086954, 123087505, 101290686, 123054030, 123106016, 123123947, 123160910.
  D-Fructose => D-Fructose 6-phosphate. ATP + D-Fructose <=> ADP + D-Fructose 6-phosphate (R00760, EC 2.7.1.1, 2.7.1.4). Catalysed by hexokinase: 123186854, 123060383, 123077437, 123061949, 606367, 123079140, 123062028, 123063415, 123080638, 123115324, 123169450, 123063624, 123064602, 123050951, 123068920, 123180734, 123140702, 123140740, 123070644, 123070748, 123141748, 123182679, 123182756, 123041226, 123072397, 123043050, 123092442; fructokinase: 123164926, 123165750, 123112568, 123147584, 123080073, 123114033, 123114034, 123150028, 123062886, 123117517, 123156616, 123157097, 123122065, 123104309, 123071743, 123072942, 123073531, 123108246.
  D-Fructose + UDP-glucose => Sucrose. UDP-glucose + D-Fructose <=> UDP + Sucrose (R00806, EC 2.4.1.13). Catalysed by sucrose synthase: 542972, 123129210, 123146364, 123165873, 123187938, 123167316, 123046325, 123097521, 123149843, 123190070, 123150330, 123048524, 123083644, 123151259, 123085854, 123052082, 123088341, 123140133, 543390, 123160342, 123054180, 123092190, 123164468.
  Sucrose 6-phosphate => D-Fructose + D-Glucose 6-phosphate. Sucrose 6-phosphate + H2O <=> D-Fructose + D-Glucose 6-phosphate (R03921, EC 3.2.1.26). Catalysed by beta-fructofuranosidase: 123076790, 123059883, 101290655, 123094423, 123045409, 123046145, 123189157, 543415, 123189916, 123098738, 123099062, 123099536, 123134891, 123051169, 123068213, 123068294, 123086954, 123087505, 101290686, 123054030, 123106016, 123123947, 123160910.
  1,3-beta-D-Glucan => D-Glucose. 1,3-beta-D-Glucan + H2O <=> D-Glucose + 1,3-beta-D-Glucan (R00308, EC 3.2.1.39). Catalysed by glucan endo-1,3-beta-glucosidase 1/2/3: 123044705, 123188456, 123098212, 123085145, 123052568, 123092936; glucan endo-1,3-beta-glucosidase 4: 123093013, 123111431, 123044444, 123131779, 123098292, 123135658, 123085039, 123120546, 123103242, 123143233; glucan endo-1,3-beta-glucosidase 5/6: 123112243, 123132181, 123136211, 123104006, 123121754, 123143718.
  beta-D-Glucoside => D-Glucose. beta-D-Glucoside + H2O <=> D-Glucose + ROH (R03527, EC 3.2.1.21). Catalysed by beta-glucosidase: 123043608, 123076226, 123164950, 123078059, 123060983, 123112412, 123112639, 123112640, 123112643, 123112644, 123112646, 123112647, 123112648, 123166320, 123079521, 123079525, 123079528, 123113328, 123148950, 123189511, 123080424, 123080426, 123080428, 123168678, 123169383, 123039689, 123039691, 123047163, 123063233, 123063238, 123063239, 123098262, 123150602, 123190822, 123190823, 100682423, 123117075, 123152001, 123049502, 123065828, 123085066, 123085067, 123050413, 123066220, 123066303, 123155719, 123155994, 123156050, 123051480, 123069478, 123069569, 123104173, 123121931, 123122133, 123122135, 123122136, 123122137, 123122142, 123138890, 123104359, 123104363, 123104364, 123104365, 123104367, 123122838, 123071164, 123105034, 123071710, 123072145, 123072146, 123041525, 123107403, 123162575, 123074396, 123092342, 123092989, 123164015, 123062864, 123080056, 123105032, 123113326, 123122837; beta-glucosidase: 123105032, 123113326, 123122837, 123058238, 123058354, 123078039, 123079319, 123113319, 123113322, 543072, 123113324, 123062199, 123047410, 123190539, 123191048, 123116981, 123135468, 123065299, 123122831, 123122832, 123122836, 123070932, 123105027, 123105031, 123182203, 123054690, 123055212, 123107833, 123107834, 123125556, 123125557; beta-glucosidase: 123043254, 101290610, 123187070, 123187072, 123187684, 123095814, 123095817, 123046130, 123189898, 123189900, 123189901, 123039210, 123064220, 123099612, 123152127, 123065524, 123099613, 123051120, 123101837, 123051779, 123177515, 123087152, 123087153, 123054011, 123054012, 123054014, 123054015, 123159905, 123090805, 123090807, 123073553, 123057415, 123074629.

Name of this pathway: Starch and sucrose metabolism - Triticum aestivum (bread wheat)
KEGG pathway taes00500
Class: Metabolism > Carbohydrate metabolism

[Modules complete in this genome]
  Glycogen biosynthesis, glucose-1P => glycogen/starch (M00854)
